One subsystem of 16bestgem Fragilariopsis cylindrus, a genome-scale metabolic model of Fragilariopsis cylindrus: 4 reactions and 12 genes.

1. putative bifunctional dTDP-4-dehydrorhamnose 3,5-epimerase/dTDP-4-dehydrorhamnose reductase
   NADP+ + dTDP-β-L-rhamnose <=> dTDP-4-dehydro-β-L-rhamnose + NADPH + H+  (cytosol)
   Genes: FRACYDRAFT_191008

2. putative bifunctional dTDP-glucose 4,6-dehydratase/UDP-glucuronate decarboxylase
   dTDP-α-D-glucose => dTDP-4-dehydro-6-deoxy-α-D-glucopyranose + H2O  (cytosol)
   Genes: (FRACYDRAFT_191008) or (FRACYDRAFT_170452) or (FRACYDRAFT_196785 and FRACYDRAFT_257303 and FRACYDRAFT_192403) or (FRACYDRAFT_196785) or (FRACYDRAFT_268332)

3. putative bifunctional dTDP-4-dehydrorhamnose 3,5-epimerase/dTDP-4-dehydrorhamnose reductase
   dTDP-4-dehydro-6-deoxy-α-D-glucopyranose => dTDP-4-dehydro-β-L-rhamnose  (cytosol)
   Genes: FRACYDRAFT_191008

4. putative chloroplast phosphoglucomutase
   α-D-glucopyranose 1-phosphate <=> D-glucopyranose 6-phosphate  (cytosol)
   Genes: (FRACYDRAFT_263231) or (FRACYDRAFT_213392) or (FRACYDRAFT_186177) or (FRACYDRAFT_223740) or (FRACYDRAFT_237597) or (FRACYDRAFT_144910)

Subsystem: dTDP-L-rhamnose biosynthesis